Organism: Planctomyces SH-PL14, genome GCF_001610835.1 (Planctomycetota); 30 of 33 orthologous groups of one pathway present.

- RplA, Ribosomal protein L1 (COG0081): VT03_RS08315 (WP_075092561.1, 234 aa)
- RplB, Ribosomal protein L2 (COG0090): VT03_RS25035 (WP_075095530.1, 285 aa)
- RplC, Ribosomal protein L3 (COG0087): VT03_RS25050 (WP_075095533.1, 241 aa)
- RplD, Ribosomal protein L4 (COG0088): VT03_RS25045 (WP_075095532.1, 206 aa)
- RplE, Ribosomal protein L5 (COG0094): VT03_RS24990 (WP_075095522.1, 185 aa)
- RplF, Ribosomal protein L6P/L9E (COG0097): VT03_RS24975 (WP_075095519.1, 181 aa)
- RplI, Ribosomal protein L9 (COG0359): VT03_RS08465 (WP_075092584.1, 169 aa)
- RplJ, Ribosomal protein L10 (COG0244): VT03_RS08310 (WP_075092560.1, 184 aa)
- RplK, Ribosomal protein L11 (COG0080): VT03_RS08320 (WP_075092562.1, 141 aa)
- RplL, Ribosomal protein L7/L12 (COG0222): VT03_RS08305 (WP_075092559.1, 132 aa), VT03_RS17910 (WP_075094245.1, 94 aa)
- RplM, Ribosomal protein L13 (COG0102): VT03_RS25560 (WP_231870522.1, 158 aa)
- RplN, Ribosomal protein L14 (COG0093): VT03_RS25000 (WP_075095524.1, 124 aa)
- RplO, Ribosomal protein L15 (COG0200): VT03_RS24960 (WP_075095516.1, 150 aa)
- RplP, Ribosomal protein L16/L10AE (COG0197): VT03_RS25015 (WP_075095527.1, 138 aa)
- RplQ, Ribosomal protein L17 (COG0203): VT03_RS08440 (WP_075092579.1, 194 aa)
- RplR, Ribosomal protein L18 (COG0256): VT03_RS24970 (WP_075095518.1, 121 aa)
- RplS, Ribosomal protein L19 (COG0335): VT03_RS17750 (WP_075094214.1, 120 aa)
- RplT, Ribosomal protein L20 (COG0292): VT03_RS05600 (WP_075092080.1, 122 aa)
- RplU, Ribosomal protein L21 (COG0261): VT03_RS07610 (WP_231870620.1, 117 aa)
- RplV, Ribosomal protein L22 (COG0091): VT03_RS25025 (WP_075097285.1, 116 aa)
- RplW, Ribosomal protein L23 (COG0089): VT03_RS25040 (WP_197489077.1, 102 aa)
- RplX, Ribosomal protein L24 (COG0198): VT03_RS24995 (WP_075095523.1, 118 aa)
- RplY, Ribosomal protein L25 (general stress protein Ctc) (COG1825): VT03_RS08485 (WP_075092587.1, 209 aa)
- RpmA, Ribosomal protein L27 (COG0211): VT03_RS18755 (WP_075094397.1, 83 aa)
- RpmC, Ribosomal protein L29 (COG0255): VT03_RS25010 (WP_075095526.1, 68 aa)
- RpmE, Ribosomal protein L31 (COG0254): VT03_RS25570 (WP_075095624.1, 89 aa)
- RpmF, Ribosomal protein L32 (COG0333): VT03_RS08690 (WP_075092620.1, 59 aa)
- RpmG, Ribosomal protein L33 (COG0267): VT03_RS08340 (WP_075097002.1, 51 aa)
- RpmI, Ribosomal protein L35 (COG0291): VT03_RS05595 (WP_075092079.1, 67 aa)
- RpmJ, Ribosomal protein L36 (COG0257): VT03_RS08460 (WP_075092583.1, 38 aa)
Not found in this genome: RpmB (COG0227), RpmD (COG1841), RpmH (COG0230)

Pathway or system: Ribosome 50S subunit.
